Glycogen biosynthesis in Mucilaginibacter paludis DSM 18603

Class: Glycan biosynthesis. Proteins placed by automatic annotation (unreviewed entries).

Member: starch synthase (EC 2.4.1.21). Genes: glgA (Mucpa_3905, H1Y088)
  [(1->4)-alpha-D-glucosyl](n) + ADP-alpha-D-glucose = [(1->4)-alpha-D-glucosyl](n+1) + ADP + H(+) [RHEA:18189]
Other members. Genes: glgB (Mucpa_4518, H1Y565)
